Organism: Saccharum spontaneum
Source: MapMan bin assignment (PLAZA 5.0)

Protein factor (5):
Sspon.01G0015860-3C, Sspon.01G0051960-1C, Sspon.01G0015860-2B, Sspon.01G0015860-1T, Sspon.01G0015860-1A

Protein factor (4):
Sspon.07G0012600-4D, Sspon.07G0012600-2B, Sspon.07G0012600-3C, Sspon.07G0012600-1A

Protein factor (6):
Sspon.04G0003620-1A, Sspon.04G0003620-2C, Sspon.04G0013680-1A, Sspon.04G0013680-1P, Sspon.04G0013680-2C, Sspon.04G0013680-3D

Regulator (5):
Sspon.03G0028480-1B, Sspon.03G0028480-1P, Sspon.03G0028480-1T, Sspon.03G0028480-2C, Sspon.03G0039350-1C

Accessory protein activities (30):
Sspon.01G0019810-1A, Sspon.01G0019810-1P, Sspon.01G0019810-1T, Sspon.01G0019810-2B, Sspon.01G0019810-2P, Sspon.01G0019810-3C, Sspon.01G0019810-4D, Sspon.01G0032480-1A, Sspon.01G0032480-2D, Sspon.01G0035810-1B, Sspon.01G0035810-1P, Sspon.01G0035810-3P, Sspon.01G0047680-1B, Sspon.01G0063290-1D, Sspon.02G0019260-1A, Sspon.02G0019260-2B, Sspon.02G0019260-3C, Sspon.02G0019260-4D, Sspon.03G0033600-1B, Sspon.03G0033600-2C, Sspon.04G0008660-2B, Sspon.04G0008660-3C, Sspon.04G0026240-1B, Sspon.04G0026240-2D, Sspon.06G0006390-1A,
Sspon.06G0006390-1P, Sspon.06G0006390-2B, Sspon.06G0006390-3C, Sspon.06G0006390-4D, Sspon.06G0007300-3C

MapMan bin: RNA processing > pre-mRNA splicing > U2-type-intron-specific major spliceosome > U1 small nuclear ribonucleoprotein particle (snRNP)
Identifier: 16.2.1.1
Parent bin: RNA processing > pre-mRNA splicing > U2-type-intron-specific major spliceosome
Child terms with annotated genes: RNA processing > pre-mRNA splicing > U2-type-intron-specific major spliceosome > U1 small nuclear ribonucleoprotein particle (snRNP) > protein factor (U1-70K) (5); RNA processing > pre-mRNA splicing > U2-type-intron-specific major spliceosome > U1 small nuclear ribonucleoprotein particle (snRNP) > protein factor (U1A) (4); RNA processing > pre-mRNA splicing > U2-type-intron-specific major spliceosome > U1 small nuclear ribonucleoprotein particle (snRNP) > protein factor (U1C) (6); RNA processing > pre-mRNA splicing > U2-type-intron-specific major spliceosome > U1 small nuclear ribonucleoprotein particle (snRNP) > pre-mRNA splicing regulator (DDX5) (5); RNA processing > pre-mRNA splicing > U2-type-intron-specific major spliceosome > U1 small nuclear ribonucleoprotein particle (snRNP) > accessory protein activities (30)
